MapMan bin: Chromatin organisation > nucleosome remodeling > SWI/SNF chromatin remodeling complexes > BAF-type modules > component BRD
Species: Quercus lobata
Database: MapMan bin assignment (PLAZA 5.0)
Identifier: 12.4.1.2.2
Parent bin: Chromatin organisation > nucleosome remodeling > SWI/SNF chromatin remodeling complexes > BAF-type modules

Genes assigned to this bin (4):
LOC115953135, LOC115954867, LOC115969642, LOC115974647
